One subsystem of 512402.5 (emmamglass/ProbioticsAndWomensHealth), a genome-scale metabolic model of Mycobacterium heraklionense: 3 reactions and 6 genes.
The model file names no subsystems; reactions are grouped by the subsystem or pathway that their identifiers have in BiGG, VMH, KEGG or MetaCyc, so a group may be only a fragment of its pathway.
Gene identifiers with a prefix, such as apre:CNX65_16235, appear to be sequence matches in KEGG and can belong to other species.

- Isobutyryl-CoA + N-desmethyl-4,5-desepoxy-maytansinol <=> N-demethyl--4,5-desepoxy-ansamitocin P-3 + CoA in the cytosol. R09854, encoded by apre:CNX65_16235.
- N-demethyl-AP-3 + S-Adenosyl-L-methionine <=> C15003P3 + S-Adenosyl-homocysteine + H+ in the cytosol. S-adenosyl-L-methionine:N-demethylansamitocin-P-3 N-methyltransferase (EC 2.1.1.-), encoded by apre:CNX65_16190 or ami:Amir_3182.
- Aminofructose 6-phosphate + ribose-5-phosphate <=> Iminoerythrose 4-phosphate + Sedoheptulose7-phosphate in the cytosol. 1-deoxy-1-imino-D-erythrose 4-phosphate synthase (EC 2.2.1.1), encoded by apv:Apar_0129 or mmin:MMIN_38680 or rfa:A3L23_04943.

Genes: apre:CNX65_16235, apre:CNX65_16190, ami:Amir_3182, apv:Apar_0129, mmin:MMIN_38680, rfa:A3L23_04943

Subsystem: Biosynthesis of ansamycins